Organism: Aegilops tauschii
Source: MapMan bin assignment (PLAZA 5.0)

NADH dehydrogenase complex (100):
AET7Gv20707600, AET0Gv20086900, AET7Gv20708700, AET6Gv20480200, AET1Gv20491000, AET0Gv20095400, AET1Gv20720500, AET3Gv20196800, AET0Gv20094700, AET7Gv21314800, AET0Gv20079100, AET2Gv20294900, AET3Gv20875800, AET6Gv20495600, AET5Gv20940500, AET6Gv20384100, AET7Gv20270700, AET2Gv20391500, AET4Gv20049500, AET0Gv20086700, AET7Gv20589400, AET3Gv20245300, AET7Gv20601200, AET1Gv20353000, AET1Gv20854800,
AET0Gv20088100, AET4Gv20097200, AET7Gv20763000, AET3Gv20246000, AET0Gv20101500, AET6Gv20951600, AET6Gv20223700, AET4Gv20767400, AET0Gv20108600, AET4Gv20044100, AET7Gv20591000, AET0Gv20078600, AET3Gv20940600, AET0Gv20071000, AET0Gv20087100, AET4Gv20767300, AET4Gv20475600, AET1Gv20500100, AET4Gv20294400, AET0Gv20099900, AET2Gv20489300, AET4Gv20501800, AET4Gv20767600, AET0Gv20088500, AET3Gv20245800,
AET7Gv21315900, AET4Gv20764600, AET0Gv20085200, AET2Gv20301900, AET0Gv20086800, AET4Gv20313300, AET7Gv20673100, AET3Gv20680100, AET4Gv20767500, AET2Gv20615300, AET5Gv20844100, AET4Gv20764000, AET4Gv20657400, AET0Gv20094000, AET6Gv20409900, AET6Gv20829600, AET2Gv20315800, AET1Gv20509700, AET7Gv20709800, AET1Gv20400300, AET2Gv20551500, AET3Gv20442000, AET1Gv20505200, AET0Gv20097700, AET4Gv20612900,
AET3Gv20706300, AET6Gv20949400, AET6Gv20408500, AET3Gv20206300, AET7Gv20939900, AET3Gv20685600, AET7Gv21170500, AET4Gv20314300, AET1Gv20878200, AET1Gv20531700, AET6Gv20951000, AET7Gv21316400, AET0Gv20092400, AET7Gv20711000, AET5Gv20620800, AET2Gv20510600, AET1Gv20790500, AET7Gv20744100, AET4Gv20043800, AET2Gv20396100, AET6Gv20271300, AET0Gv20111100, AET0Gv20098700, AET5Gv20191700, AET0Gv20090800

Alternative NAD(P)H dehydrogenase activities (13):
AET2Gv20428600, AET2Gv20965600, AET2Gv20965700, AET2Gv20967100, AET2Gv20982300, AET3Gv20162700, AET3Gv20489400, AET3Gv20734800, AET3Gv20787900, AET4Gv20286200, AET7Gv20449600, AET7Gv20766900, AET7Gv21081800

Cytochrome c reductase complex (22):
AET0Gv20090600, AET1Gv20609500, AET1Gv20822800, AET2Gv20212000, AET2Gv20654900, AET3Gv20236300, AET3Gv20611600, AET3Gv20665700, AET3Gv20941700, AET3Gv21016700, AET3Gv21212900, AET4Gv20237900, AET4Gv20298100, AET4Gv20313600, AET4Gv20616500, AET5Gv20340800, AET5Gv21058700, AET6Gv20510200, AET6Gv20530100, AET7Gv20356100, AET7Gv20590700, AET7Gv20674700

Cytochrome c (71):
AET0Gv20076700, AET0Gv20080600, AET0Gv20080700, AET0Gv20080800, AET0Gv20081000, AET0Gv20081400, AET0Gv20089500, AET0Gv20089600, AET0Gv20089700, AET0Gv20089800, AET0Gv20095900, AET0Gv20096000, AET0Gv20107500, AET0Gv20114800, AET0Gv20118100, AET0Gv20118200, AET0Gv20118300, AET0Gv20118400, AET0Gv20118500, AET0Gv20150700, AET0Gv20150800, AET0Gv20150900, AET0Gv20151000, AET0Gv20151300, AET1Gv20353200,
AET1Gv20525600, AET1Gv20626900, AET1Gv20638300, AET1Gv20735900, AET2Gv20551800, AET2Gv21048300, AET2Gv21310600, AET3Gv20195400, AET3Gv20195700, AET3Gv20465600, AET3Gv20465700, AET3Gv20466000, AET3Gv20905000, AET3Gv20941000, AET3Gv20941100, AET3Gv21097100, AET4Gv20047800, AET4Gv20261100, AET4Gv20261200, AET4Gv20292900, AET4Gv20314200, AET4Gv20379500, AET4Gv20380900, AET4Gv20592300, AET4Gv20765100,
AET5Gv20191900, AET5Gv20549800, AET6Gv20409500, AET6Gv20410300, AET6Gv20410400, AET6Gv20410500, AET6Gv20410600, AET6Gv20410700, AET6Gv20578400, AET6Gv20578500, AET6Gv20578900, AET6Gv20950500, AET6Gv20950600, AET6Gv20950700, AET7Gv20590200, AET7Gv20590300, AET7Gv20706600, AET7Gv20707300, AET7Gv20900300, AET7Gv21311700, AET7Gv21359300

Cytochrome c oxidase complex (30):
AET0Gv20150300, AET1Gv20477100, AET1Gv20477900, AET1Gv20492200, AET1Gv20935400, AET2Gv20340400, AET2Gv20477700, AET2Gv20794700, AET2Gv21303400, AET3Gv20199000, AET3Gv20539200, AET3Gv20555700, AET4Gv20104600, AET4Gv20296200, AET4Gv20298400, AET4Gv20299400, AET4Gv20508400, AET4Gv20644500, AET5Gv20241400, AET5Gv20425000, AET5Gv20477600, AET5Gv20541200, AET5Gv20937300, AET5Gv21120800, AET6Gv20577400,
AET6Gv20878000, AET6Gv20879100, AET7Gv20242000, AET7Gv20586100, AET7Gv21077100

ATP synthase complex (77):
AET6Gv20693700, AET3Gv20928100, AET1Gv20331900, AET0Gv20086000, AET6Gv20710300, AET2Gv21123600, AET0Gv20051800, AET1Gv20499900, AET5Gv21198200, AET1Gv20499700, AET1Gv20078100, AET2Gv20550700, AET4Gv20592400, AET0Gv20085900, AET0Gv20079600, AET4Gv20292000, AET0Gv20118000, AET6Gv20710600, AET2Gv20290800, AET5Gv20192200, AET0Gv20092900, AET1Gv20491900, AET4Gv20296900, AET0Gv20092800, AET2Gv20551100,
AET5Gv20290000, AET3Gv20529900, AET6Gv20716300, AET0Gv20101400, AET6Gv20374400, AET2Gv20477800, AET0Gv20033100, AET3Gv20555800, AET2Gv20531400, AET4Gv20381700, AET1Gv20499800, AET1Gv20855500, AET6Gv20709900, AET2Gv20665700, AET6Gv20709800, AET5Gv20389500, AET1Gv20908800, AET3Gv20245000, AET0Gv20053000, AET1Gv20492000, AET1Gv20352800, AET0Gv20101300, AET4Gv20348500, AET5Gv20472900, AET0Gv20082300,
AET3Gv21242000, AET3Gv20688400, AET3Gv20638300, AET3Gv20246500, AET4Gv20299600, AET6Gv20829100, AET6Gv20696600, AET2Gv20572100, AET2Gv20477900, AET4Gv20291900, AET2Gv20478500, AET5Gv20191600, AET0Gv20083500, AET2Gv20394900, AET6Gv20959800, AET3Gv20246600, AET7Gv21169800, AET3Gv20195900, AET5Gv20473000, AET0Gv20097000, AET2Gv20478000, AET7Gv20347100, AET3Gv20680200, AET0Gv20093000, AET5Gv20055500,
AET4Gv20684700, AET2Gv21123700

MapMan bin: Cellular respiration > oxidative phosphorylation
Identifier: 2.4
Parent bin: Cellular respiration
Child terms with annotated genes: Cellular respiration > oxidative phosphorylation > NADH dehydrogenase complex (100); Cellular respiration > oxidative phosphorylation > alternative NAD(P)H dehydrogenase activities (13); Cellular respiration > oxidative phosphorylation > cytochrome c reductase complex (22); Cellular respiration > oxidative phosphorylation > cytochrome c (71); Cellular respiration > oxidative phosphorylation > cytochrome c oxidase complex (30); Cellular respiration > oxidative phosphorylation > ATP synthase complex (77)
